A KEGG organism pathway
Organism: Klebsiella sp. CTHL.F3a (Prokaryotes > Bacteria > Enterobacteria > Klebsiella)
Derived from the reference map by orthology, which does not show that the pathway is active here.

Reactions
- 5-Carboxy-2-pentenoyl-CoA => (3S)-3-Hydroxyadipyl-CoA. 5-Carboxy-2-pentenoyl-CoA + H2O <=> (3S)-3-Hydroxyadipyl-CoA (R06942, EC 4.2.1.17). Catalysed by enoyl-CoA hydratase: K7H21_13180; 3-hydroxyacyl-CoA dehydrogenase / enoyl-CoA hydratase / 3-hydroxybutyryl-CoA epimerase: fadJ (K7H21_07900); 3-hydroxyacyl-CoA dehydrogenase / enoyl-CoA hydratase / 3-hydroxybutyryl-CoA epimerase / enoyl-CoA isomerase: fadB (K7H21_26665).
- (3S)-3-Hydroxyadipyl-CoA => 3-Oxoadipyl-CoA. (3S)-3-Hydroxyadipyl-CoA + NAD+ <=> 3-Oxoadipyl-CoA + NADH + H+ (R06941, EC 1.1.1.35). Catalysed by 3-hydroxyacyl-CoA dehydrogenase / enoyl-CoA hydratase / 3-hydroxybutyryl-CoA epimerase: fadJ; 3-hydroxyacyl-CoA dehydrogenase / enoyl-CoA hydratase / 3-hydroxybutyryl-CoA epimerase / enoyl-CoA isomerase: fadB.

Name of this pathway: Caprolactam degradation - Klebsiella sp. CTHL.F3a
KEGG pathway klc00930
Class: Metabolism > Xenobiotics biodegradation and metabolism
